Organism: Eucalyptus grandis
Source: MapMan bin assignment (PLAZA 5.0)

Genes assigned to this bin (1):
- LOC104451957 (cleavage stimulating factor 64)

MapMan bin: RNA processing > RNA 3'-end processing > mRNA polyadenylation > Cleavage Stimulatory Factor (CstF) complex > component CstF64/Rna15
Identifier: 16.3.1.3.2
Parent bin: RNA processing > RNA 3'-end processing > mRNA polyadenylation > Cleavage Stimulatory Factor (CstF) complex
